Spermidine biosynthesis in Roseateles asaccharophilus

Class: Amine and polyamine biosynthesis. Proteins placed by automatic annotation (unreviewed entries).

Sub-pathway: spermidine from putrescine
Step 1 of 1: spermidine synthase (EC 2.5.1.16). Genes: speE (DFR39_10627, A0A4R6MYR4)
  S-adenosyl 3-(methylsulfanyl)propylamine + putrescine = S-methyl-5'-thioadenosine + spermidine + H(+) [RHEA:12721]
